methyl indole-3-acetate interconversion

Organism: Zea mays M37W
Source: MaizeGDB_E2P2_M37W E2P2 pathway table (computationally predicted pathway/genome database)

Steps:
1. S-adenosyl-L-methionine + (indol-3-yl)acetate => methyl (indol-3-yl)acetate + S-adenosyl-L-homocysteine (EC 2.1.1.278; RXN-9825)
   no enzyme is linked to this step in the database
   follows step 2
2. methyl (indol-3-yl)acetate + H2O => H+ + (indol-3-yl)acetate + methanol (EC 3.1.1.1; RXN-10711)
   enzyme: carboxylesterase, encoded by Zm00032ab011210, Zm00032ab039280, Zm00032ab039290, Zm00032ab041510, Zm00032ab053510, Zm00032ab066630, Zm00032ab069280, Zm00032ab094340, Zm00032ab097430, Zm00032ab102250, Zm00032ab104130, Zm00032ab104150, Zm00032ab104160, Zm00032ab115370, Zm00032ab115380, Zm00032ab120400, Zm00032ab120420, Zm00032ab120590, Zm00032ab122590, Zm00032ab122820, Zm00032ab122830, Zm00032ab125730, Zm00032ab126990, Zm00032ab127010, Zm00032ab135510, Zm00032ab136220, Zm00032ab148220, Zm00032ab151160, Zm00032ab166820, Zm00032ab185810, Zm00032ab185950, Zm00032ab191600, Zm00032ab201840, Zm00032ab201850, Zm00032ab209100, Zm00032ab210130, Zm00032ab211540, Zm00032ab220610, Zm00032ab229070, Zm00032ab232780, Zm00032ab236540, Zm00032ab245840, Zm00032ab246550, Zm00032ab247430, Zm00032ab252780, Zm00032ab282670, Zm00032ab282680, Zm00032ab282700, Zm00032ab287040, Zm00032ab289660, Zm00032ab296920, Zm00032ab300150, Zm00032ab300280, Zm00032ab300290, Zm00032ab304970, Zm00032ab307210, Zm00032ab313290, Zm00032ab313310, Zm00032ab313340, Zm00032ab313360, Zm00032ab313370, Zm00032ab321680, Zm00032ab323240, Zm00032ab329540, Zm00032ab329750, Zm00032ab329770, Zm00032ab329780, Zm00032ab329840, Zm00032ab329850, Zm00032ab342130, Zm00032ab344120, Zm00032ab344130, Zm00032ab344160, Zm00032ab344180, Zm00032ab344190, Zm00032ab344570, Zm00032ab351230, Zm00032ab351240, Zm00032ab353470, Zm00032ab353480, Zm00032ab353490, Zm00032ab353510, Zm00032ab353520, Zm00032ab353530, Zm00032ab353590, Zm00032ab357880, Zm00032ab365500, Zm00032ab365670, Zm00032ab366650, Zm00032ab366660, Zm00032ab381380, Zm00032ab384060, Zm00032ab388890, Zm00032ab388900, Zm00032ab392590, Zm00032ab392640, Zm00032ab399710, Zm00032ab415260, Zm00032ab442970

Genes (99): Zm00032ab011210, Zm00032ab039280, Zm00032ab039290, Zm00032ab041510, Zm00032ab053510, Zm00032ab066630, Zm00032ab069280, Zm00032ab094340, Zm00032ab097430, Zm00032ab102250, Zm00032ab104130, Zm00032ab104150, Zm00032ab104160, Zm00032ab115370, Zm00032ab115380, Zm00032ab120400, Zm00032ab120420, Zm00032ab120590, Zm00032ab122590, Zm00032ab122820, Zm00032ab122830, Zm00032ab125730, Zm00032ab126990, Zm00032ab127010, Zm00032ab135510, Zm00032ab136220, Zm00032ab148220, Zm00032ab151160, Zm00032ab166820, Zm00032ab185810, Zm00032ab185950, Zm00032ab191600, Zm00032ab201840, Zm00032ab201850, Zm00032ab209100, Zm00032ab210130, Zm00032ab211540, Zm00032ab220610, Zm00032ab229070, Zm00032ab232780, Zm00032ab236540, Zm00032ab245840, Zm00032ab246550, Zm00032ab247430, Zm00032ab252780, Zm00032ab282670, Zm00032ab282680, Zm00032ab282700, Zm00032ab287040, Zm00032ab289660, Zm00032ab296920, Zm00032ab300150, Zm00032ab300280, Zm00032ab300290, Zm00032ab304970, Zm00032ab307210, Zm00032ab313290, Zm00032ab313310, Zm00032ab313340, Zm00032ab313360, Zm00032ab313370, Zm00032ab321680, Zm00032ab323240, Zm00032ab329540, Zm00032ab329750, Zm00032ab329770, Zm00032ab329780, Zm00032ab329840, Zm00032ab329850, Zm00032ab342130, Zm00032ab344120, Zm00032ab344130, Zm00032ab344160, Zm00032ab344180, Zm00032ab344190, Zm00032ab344570, Zm00032ab351230, Zm00032ab351240, Zm00032ab353470, Zm00032ab353480, Zm00032ab353490, Zm00032ab353510, Zm00032ab353520, Zm00032ab353530, Zm00032ab353590, Zm00032ab357880, Zm00032ab365500, Zm00032ab365670, Zm00032ab366650, Zm00032ab366660, Zm00032ab381380, Zm00032ab384060, Zm00032ab388890, Zm00032ab388900, Zm00032ab392590, Zm00032ab392640, Zm00032ab399710, Zm00032ab415260, Zm00032ab442970

Identifier: PWY-6303
Synonyms: MeIAA interconversion; Methyl IAA biosynthesis
Pathway class: Auxin Biosynthesis; Metabolite Interconversion
Linked pathways: (indol-3-yl)acetate -> indole-3-acetate biosynthesis II
Evidence in the reference record: experimental
References: PMID 16169896, 18467465

Summary (from the reference record of this pathway):
Indole-3-acetic acid (IAA) is an abundant form of the potent phytohormone auxin. It affects many aspects of plant growth and development and also participates in responses to biotic and abiotic stimuli [PMID 15749753, 18541211]. IAA can be conjugated to a number of small molecules, including sugars and amino acids and it can be modified with additional functional groups, including a methyl group. All of these additions, including methylation, can affect the biological activity and biochemical properties of this important hormone [PMID 15749753]. The biological relevance of methyl IAA (MeIAA) is still under investigation. The addition of a methyl group to IAA converts it from an acid to a nonpolar compound and should enable it to cross membranes more easily. [PMID 18467465]. Some experiments suggest that MeIAA is an inactive form of IAA [PMID 18467465]. On the other hand, several studies have shown that the exogenous application of MeIAA can cause auxin-like phenotypic changes in plants, and, in some cases, the phenotypes are even stronger than when IAA is applied directly [PMID 16169896, 17926040]. Therefore, if MeIAA is inactive, this suggests that plants must have adequate levels of MeIAA methylesterase activity to convert exogenously applied MeIAA to IAA. Endogenous MeIAA, like methyl salicylate [PMID 17916738], may be a transport form of the hormone that is moved from its site of production to a site of auxin activity and then transformed into active IAA by methylesterases [PMID 18467465]. MeIAA is difficult to detect in plants [PMID 16169896, 18467465], and this compound only accumulates at very low levels in Arabidopsis [PMID 18367217] however it has been observed in a number of plant species (catalogued in KNApSAcK). In addition, the phenotypic effects caused by changes the levels of IAMT or MES activity in plants argue that this pathway is important for normal plant growth and development [PMID 16169896, 18467465]. Additional work will be needed to clarify the biological role of MeIAA and to identify the taxonomic distribution of this pathway that can reversibly methylate an important regulator of plant growth, development, and environmental response. Please note: Neither MeIAA nor MeIAA methylesterase activity have been experimentally verified in Populus trichocarpa or Picea glauca even though both have active IAA methyltransferases [PMID 17499822, 19369216]. However, it seems likely that the back reaction occurs. Notably, Populus trichocarpa and other Picea species do have predicted proteins with high similarity to the MeIAA methylesterase from Arabidopsis.
